# Cellular respiration > oxidative phosphorylation > ATP synthase complex > membrane MF0 subcomplex

Organism: Saccharum spontaneum
Source: MapMan bin assignment (PLAZA 5.0)

Cellular respiration > oxidative phosphorylation > ATP synthase complex > membrane MF0 subcomplex > subunit d (6):
- Sspon.02G0019400-1A
- Sspon.02G0019400-2B
- Sspon.02G0019400-3D
- Sspon.06G0004770-1A
- Sspon.06G0004770-2B
- Sspon.06G0004770-3D

Cellular respiration > oxidative phosphorylation > ATP synthase complex > membrane MF0 subcomplex > subunit g (8):
Sspon.03G0007580-3C Sspon.03G0042090-1C Sspon.03G0007580-2P Sspon.03G0007580-4D Sspon.03G0012110-1A Sspon.03G0007580-1P Sspon.03G0007580-1A Sspon.03G0007580-2B

Cellular respiration > oxidative phosphorylation > ATP synthase complex > membrane MF0 subcomplex > subunit A6L (2):
Sspon.02G0040510-1B, Sspon.02G0040510-2C

Cellular respiration > oxidative phosphorylation > ATP synthase complex > membrane MF0 subcomplex > subunit ATP6 (2):
- Sspon.07G0037340-1D
- Sspon.07G0024460-1B

Identifier: 2.4.6.1
Parent bin: Cellular respiration > oxidative phosphorylation > ATP synthase complex
Child terms with annotated genes: Cellular respiration > oxidative phosphorylation > ATP synthase complex > membrane MF0 subcomplex > subunit d (6); Cellular respiration > oxidative phosphorylation > ATP synthase complex > membrane MF0 subcomplex > subunit g (8); Cellular respiration > oxidative phosphorylation > ATP synthase complex > membrane MF0 subcomplex > subunit A6L (2); Cellular respiration > oxidative phosphorylation > ATP synthase complex > membrane MF0 subcomplex > subunit ATP6 (2)
